Selenocysteinyl-tRNA(Sec) biosynthesis in Candidatus Hoaglandella endobia

Class: Aminoacyl-tRNA biosynthesis. Proteins placed by automatic annotation (unreviewed entries).

Sub-pathway: L-seryl-tRNA(Sec) from L-serine and tRNA(Sec)
Step 1 of 1: serine--tRNA ligase (EC 6.1.1.11). Genes: serS (TPER_HE00243, A0A143WUA0)
  tRNA(Ser) + L-serine + ATP = L-seryl-tRNA(Ser) + AMP + diphosphate + H(+) [RHEA:12292]
  tRNA(Sec) + L-serine + ATP = L-seryl-tRNA(Sec) + AMP + diphosphate + H(+) [RHEA:42580]
